Glycogen biosynthesis in Gordonia crocea

Class: Glycan biosynthesis. Proteins placed by automatic annotation (unreviewed entries).

Member: glucose-1-phosphate adenylyltransferase (EC 2.7.7.27). Genes: glgC (nbrc107697_23530, A0A7I9UYP7)
  alpha-D-glucose 1-phosphate + ATP + H(+) = ADP-alpha-D-glucose + diphosphate [RHEA:12120]
Other members. Genes: glgB (nbrc107697_15100, A0A7I9UXC8)
